MapMan bin: Protein biosynthesis > organelle machinery > plastidial ribosome biogenesis > small ribosomal subunit proteome > component uS13c or uS13m
Species: Physcomitrium patens
Database: MapMan bin assignment (MapMan store resource 542)
Identifier: 17.6.2.3.13
Parent bin: Protein biosynthesis > organelle machinery > plastidial ribosome biogenesis > small ribosomal subunit proteome

Genes assigned to this bin (3):
- pp3c15_12140v3.1
- pp3c24_11830v3.1
- pp3c15_12110v3.1
